# Sulfur metabolism - Streptomyces nigrescens
KEGG pathway snig00920
Organism: Streptomyces nigrescens (Prokaryotes > Bacteria > Actinomycetota > Streptomyces)
Derived from the reference map by orthology, which does not show that the pathway is active here.
Class: Metabolism > Energy metabolism

Assimilatory sulfate reduction, sulfate => H2S (module M00176, complete in this genome):
1) Sulfate <=> Adenylyl sulfate. ATP + Sulfate <=> Diphosphate + Adenylyl sulfate (R00529, EC 2.7.7.4). Catalysed by sulfate adenylyltransferase subunit 1: HEK616_49930; sulfate adenylyltransferase subunit 2: HEK616_49920.
2) Adenylyl sulfate => 3'-Phosphoadenylyl sulfate. ATP + Adenylyl sulfate <=> ADP + 3'-Phosphoadenylyl sulfate (R00509, EC 2.7.1.25). Catalysed by adenylylsulfate kinase: cysC (HEK616_49910).
3) 3'-Phosphoadenylyl sulfate => Sulfite. Thioredoxin + 3'-Phosphoadenylyl sulfate <=> Thioredoxin disulfide + Sulfite + Adenosine 3',5'-bisphosphate (R02021, EC 1.8.4.8). Catalysed by phosphoadenosine phosphosulfate reductase: cysH (HEK616_49900).
4) Sulfite <=> Hydrogen sulfide. Hydrogen sulfide + 3 NADP+ + 3 H2O <=> Sulfite + 3 NADPH + 3 H+ (R00858, EC 1.8.1.2). Catalysed by sulfite reductase (NADPH) flavoprotein alpha-component: HEK616_23070. Alternatively: Hydrogen sulfide + 6 Oxidized ferredoxin + 3 H2O <=> Sulfite + 6 Reduced ferredoxin + 6 H+ (R00859, EC 1.8.7.1). Catalysed by sulfite reductase (ferredoxin): HEK616_49880.

Further reactions:
  O-Acetyl-L-serine + Hydrogen sulfide => L-Cysteine. O-Acetyl-L-serine + Hydrogen sulfide <=> L-Cysteine + Acetate (R00897, EC 2.5.1.47). Catalysed by cysteine synthase: HEK616_21980.
  Thiosulfate => Tetrathionate. 2 Thiosulfate + Decylubiquinone <=> Tetrathionate + Decylubiquinol (R07177, EC 1.8.5.2). Catalysed by thiosulfate dehydrogenase (quinone) large subunit: HEK616_62520, HEK616_67230.
  O-Succinyl-L-homoserine + Hydrogen sulfide => Succinate + L-Homocysteine. O-Succinyl-L-homoserine + Hydrogen sulfide <=> L-Homocysteine + Succinate (R01288, EC 2.5.1.48). Catalysed by cystathionine gamma-synthase: HEK616_60620, HEK616_75380.
  Hydrogen sulfide => Polysulfide. n Hydrogen sulfide + n Quinone <=> Polysulfide + n Hydroquinone (R10152, EC 1.8.5.4). Catalysed by sulfide:quinone oxidoreductase: HEK616_01150.
  Thiosulfate => Sulfite. Thiosulfate + Cyanide ion <=> Sulfite + Thiocyanate (R01931, EC 2.8.1.1). Catalysed by thiosulfate/3-mercaptopyruvate sulfurtransferase: HEK616_52190, HEK616_64420.
  Taurine => Sulfite. Taurine + 2-Oxoglutarate + Oxygen <=> Sulfite + Aminoacetaldehyde + Succinate + CO2 (R05320, EC 1.14.11.17). Catalysed by taurine dioxygenase: HEK616_09170.
  Alkanesulfonate => Sulfite. Alkanesulfonate + Reduced FMN + Oxygen <=> Aldehyde + FMN + Sulfite + H2O (R07210, EC 1.14.14.5). Catalysed by FMN reductase: HEK616_44170; alkanesulfonate monooxygenase: HEK616_19290, ssuD_1 (HEK616_43780), HEK616_44190.
  Dimethyl sulfone => Methanesulfonic acid. Dimethyl sulfone + 2 Reduced FMN + 2 Oxygen <=> Methanesulfonic acid + Formaldehyde + 2 FMN + 2 H2O (R10203, EC 1.14.14.35). Catalysed by dimethylsulfone monooxygenase: HEK616_44160.
  Methanesulfonic acid => Sulfite. Methanesulfonic acid + Reduced FMN + Oxygen <=> FMN + Sulfite + H2O + Formaldehyde (R10206, EC 1.14.14.34, 1.14.14.5). Catalysed by FMN reductase: HEK616_44170; alkanesulfonate monooxygenase: HEK616_19290, ssuD_1, HEK616_44190.

Other genes on the map:
  HEK616_25640: ABC transporter substrate-binding protein [K15553]
  HEK616_38900: putative nitrate ABC transporter, periplasmic protein [K15553]
  ssuA (HEK616_43770): ABC transporter substrate-binding protein [K15553]
  HEK616_49940: lipoprotein [K15553]
  HEK616_49960: sulfate ABC transporter permease [K15554]
  ssuC_1 (HEK616_25630): ABC transporter permease [K15554]
  ssuC_2 (HEK616_43750): ABC transporter permease [K15554]
  ssuB (HEK616_25620): mannosyltransferase [K15555; EC 7.6.2.14]
  HEK616_38920: hypothetical protein [K15555; EC 7.6.2.14]
  HEK616_43760: hypothetical protein [K15555; EC 7.6.2.14]
  HEK616_49950: ABC transporter ATP-binding protein [K15555; EC 7.6.2.14]

Modules complete in this genome:
  Assimilatory sulfate reduction, sulfate => H2S (M00176)
